Organism: Tuber melanosporum Mel28. Proteins placed by automatic annotation (unreviewed entries).

Member: adenylyl-sulfate kinase (EC 2.7.1.25); sulfate adenylyltransferase (EC 2.7.7.4). Genes: MET3 (GSTUM_00002747001, D5G7Z9)
  adenosine 5'-phosphosulfate + ATP = 3'-phosphoadenylyl sulfate + ADP + H(+) [RHEA:24152]
  sulfate + ATP + H(+) = adenosine 5'-phosphosulfate + diphosphate [RHEA:18133]

Pathway: sulfate assimilation (sulfur metabolism) in Tuber melanosporum Mel28.
